Organism: Acididesulfobacillus acetoxydans, genome GCF_902729405.1 (Clostridia); 7 of 11 orthologous groups of one pathway present.

- Cdd, Cytidine deaminase (COG0295; EC 3.5.4.5): MNU25_RS19995 (WP_240986662.1, 141 aa)
  (1) cytidine + H2O + H(+) = uridine + NH4(+). (2) 2'-deoxycytidine + H2O + H(+) = 2'-deoxyuridine + NH4(+)
- SsnA, Cytosine deaminase (COG0402; EC 3.5.4.1): MNU25_RS07675 (WP_240986769.1, 418 aa), MNU25_RS08140 (WP_240984607.1, 446 aa), MNU25_RS08235 (WP_240984624.1, 468 aa), MNU25_RS09830 (WP_240984899.1, 453 aa), MNU25_RS16370 (WP_240986042.1, 432 aa), MNU25_RS17640 (WP_240986266.1, 443 aa), MNU25_RS17725 (WP_240986280.1, 442 aa)
  cytosine + H2O + H(+) = uracil + NH4(+)
- Upp, Uracil phosphoribosyltransferase (COG0035; EC 2.4.2.9): MNU25_RS01740 (WP_240983507.1, 209 aa)
  UMP + diphosphate = 5-phospho-alpha-D-ribose 1-diphosphate + uracil
- PyrR, Uracil phosphoribosyltransferase (COG2065; EC 2.4.2.9): MNU25_RS17020 (WP_261485867.1, 184 aa)
  UMP + diphosphate = 5-phospho-alpha-D-ribose 1-diphosphate + uracil
- Udk, Uridine kinase (COG0572; EC 2.7.1.48): MNU25_RS08355 (WP_240984644.1, 462 aa)
  (1) uridine + ATP = UMP + ADP + H(+). (2) cytidine + ATP = CMP + ADP + H(+)
- DeoA, Thymidine phosphorylase (COG0213; EC 2.4.2.4): MNU25_RS06250 (WP_240984284.1, 433 aa)
  thymidine + phosphate = 2-deoxy-alpha-D-ribose 1-phosphate + thymine
- NrdA, Ribonucleotide reductase alpha subunit (COG0209; EC 1.17.4.1): MNU25_RS03295 (WP_240983766.1, 1198 aa)
  a 2'-deoxyribonucleoside 5'-diphosphate + [thioredoxin]-disulfide + H2O = a ribonucleoside 5'-diphosphate + [thioredoxin]-dithiol
Not found in this genome: NrdB (COG0208), Tdk (COG1435), Udp (COG2820), URH1 (COG1957)

Pathway or system: Pyrimidine salvage.
